Tricarboxylic acid cycle in Actinopolyspora lacussalsi subsp. righensis

Class: Carbohydrate metabolism. Proteins placed by automatic annotation (unreviewed entries).

Sub-pathway: isocitrate from oxaloacetate
Step 1 of 2: citrate synthase (unknown stereospecificity) (EC 2.3.3.16); citrate (Si)-synthase (EC 2.3.3.1). Genes: SAMN04487904_102233 (A0A1I6Y648)
  oxaloacetate + acetyl-CoA + H2O = citrate + CoA + H(+) [RHEA:16845]
Step 2 of 2: aconitate hydratase (EC 4.2.1.3). Genes: SAMN04487904_11155 (A0A1I7BH73)
  citrate = D-threo-isocitrate [RHEA:10336]

Sub-pathway: succinyl-CoA from 2-oxoglutarate (dehydrogenase route)
Step 1 of 1: dihydrolipoyllysine-residue succinyltransferase (EC 2.3.1.61); oxoglutarate dehydrogenase (succinyl-transferring) (EC 1.2.4.2). Genes: SAMN04487904_103450 (A0A1I6Z0E6)
  N(6)-[(R)-dihydrolipoyl]-L-lysyl-[protein] + succinyl-CoA = N(6)-[(R)-S(8)-succinyldihydrolipoyl]-L-lysyl-[protein] + CoA [RHEA:15213]
  N(6)-[(R)-lipoyl]-L-lysyl-[protein] + 2-oxoglutarate + H(+) = N(6)-[(R)-S(8)-succinyldihydrolipoyl]-L-lysyl-[protein] + CO2 [RHEA:12188]

Sub-pathway: succinate from succinyl-CoA (ligase route)
Step 1 of 1: succinate--CoA ligase (ADP-forming) (EC 6.2.1.5); succinate--CoA ligase (GDP-forming) (EC 6.2.1.4). Genes: sucC (SAMN04487904_10973, A0A1I7B3E3), sucD (SAMN04487904_10974, A0A1I7B3F0)
  succinate + ATP + CoA = succinyl-CoA + ADP + phosphate [RHEA:17661]
  GTP + succinate + CoA = succinyl-CoA + GDP + phosphate [RHEA:22120]

Sub-pathway: fumarate from succinate (eukaryal route)
Step 1 of 1: succinate dehydrogenase (EC 1.3.5.1). Genes: SAMN04487904_109130 (A0A1I7B5A1)
  a quinone + succinate = fumarate + a quinol [RHEA:40523]

Sub-pathway: (S)-malate from fumarate
Step 1 of 1: fumarate hydratase (EC 4.2.1.2). Genes: fumC (SAMN04487904_110105, A0A1I7BBM3)
  (S)-malate = fumarate + H2O [RHEA:12460]

Not placed at a step:
Other members. Genes: SAMN04487904_102227 (A0A1I6Y5J6)
